Organism: Homo sapiens

Components:
- ACADL (Long-chain specific acyl-CoA dehydrogenase, mitochondrial, UniProt P28330)
- FAM161B (Protein FAM161B, UniProt Q96MY7)
- POLM (DNA-directed DNA/RNA polymerase mu, UniProt Q9NP87)
- ACAD8 (Isobutyryl-CoA dehydrogenase, mitochondrial, UniProt Q9UKU7)

hu.MAP: huMAP3_13083.1
Evidence: machine learning method evidence used in automatic assertion (ECO:0008004)

Complex: Predicted complex ACAD8-ACADL-FAM161B-POLM
Complex Portal accession: CPX-17585